MapMan bin: Cytoskeleton organisation > actin and tubulin folding > post-CCT Tubulin folding pathway > TFC tubulin folding cofactors > cofactor (TFC-D)
Species: Brassica napus
Database: MapMan bin assignment (PLAZA 5.0)
Identifier: 20.3.3.1.4
Parent bin: Cytoskeleton organisation > actin and tubulin folding > post-CCT Tubulin folding pathway > TFC tubulin folding cofactors

Genes assigned to this bin (2):
- C04p31950
- A04p01470
